Organism: Moraxella macacae 0408225. Proteins placed by automatic annotation (unreviewed entries).

Sub-pathway: 2-hydroxy-3-oxobutyl phosphate from D-ribulose 5-phosphate
Step 1 of 1: 3,4-dihydroxy-2-butanone-4-phosphate synthase (EC 4.1.99.12). Genes: ribB (MOMA_01645, L2F7S7)
  D-ribulose 5-phosphate = (2S)-2-hydroxy-3-oxobutyl phosphate + formate + H(+) [RHEA:18457]

Sub-pathway: 5-amino-6-(D-ribitylamino)uracil from GTP
Step 1 of 4: GTP cyclohydrolase II (EC 3.5.4.25). Genes: ribA (MOMA_01490, L2F8F1)
  GTP + 4 H2O = 2,5-diamino-6-hydroxy-4-(5-phosphoribosylamino)-pyrimidine + formate + 2 phosphate + 3 H(+) [RHEA:23704]
Step 2 of 4: diaminohydroxyphosphoribosylaminopyrimidine deaminase (EC 3.5.4.26); 5-amino-6-(5-phosphoribosylamino)uracil reductase (EC 1.1.1.193). Genes: MOMA_02515 (L2F874)
  2,5-diamino-6-hydroxy-4-(5-phosphoribosylamino)-pyrimidine + H2O + H(+) = 5-amino-6-(5-phospho-D-ribosylamino)uracil + NH4(+) [RHEA:21868]
  5-amino-6-(5-phospho-D-ribitylamino)uracil + NADP(+) = 5-amino-6-(5-phospho-D-ribosylamino)uracil + NADPH + H(+) [RHEA:17845]

Sub-pathway: riboflavin from 2-hydroxy-3-oxobutyl phosphate and 5-amino-6-(D-ribitylamino)uracil
Step 1 of 2: 6,7-dimethyl-8-ribityllumazine synthase (EC 2.5.1.78). Genes: ribH (MOMA_03760, L2FAJ2)
  (2S)-2-hydroxy-3-oxobutyl phosphate + 5-amino-6-(D-ribitylamino)uracil = 6,7-dimethyl-8-(1-D-ribityl)lumazine + phosphate + 2 H2O + H(+) [RHEA:26152]

Pathway: riboflavin biosynthesis (cofactor biosynthesis) in Moraxella macacae 0408225.
